Organism: Kitasatospora kifunensis. Proteins placed by automatic annotation (unreviewed entries).

Sub-pathway: ppGpp from GTP
Step 1 of 2: GTP diphosphokinase (EC 2.7.6.5). Genes: FHR34_005776 (A0A7W7R7X8)
  GTP + ATP = guanosine 3'-diphosphate 5'-triphosphate + AMP [RHEA:22088]

Pathway: ppGpp biosynthesis (purine metabolism) in Kitasatospora kifunensis.
